Coenzyme A biosynthesis in Brumimicrobium salinarum

Class: Cofactor biosynthesis. Proteins placed by automatic annotation (unreviewed entries).

Sub-pathway: CoA from (R)-pantothenate
Step 1 of 5: pantothenate kinase (EC 2.7.1.33). Genes: coaX (CW751_13730, A0A2I0QZD1)
  (R)-pantothenate + ATP = (R)-4'-phosphopantothenate + ADP + H(+) [RHEA:16373]
Step 3 of 5: phosphopantothenoylcysteine decarboxylase (EC 4.1.1.36); phosphopantothenate--cysteine ligase (CTP) (EC 6.3.2.5). Genes: coaBC (CW751_03295, A0A2I0R4Q7)
  N-[(R)-4-phosphopantothenoyl]-L-cysteine + H(+) = (R)-4'-phosphopantetheine + CO2 [RHEA:16793]
  (R)-4'-phosphopantothenate + L-cysteine + CTP = N-[(R)-4-phosphopantothenoyl]-L-cysteine + CMP + diphosphate + H(+) [RHEA:19397]
Step 4 of 5: pantetheine-phosphate adenylyltransferase (EC 2.7.7.3). Genes: coaD (CW751_03610, A0A2I0R592)
  (R)-4'-phosphopantetheine + ATP + H(+) = 3'-dephospho-CoA + diphosphate [RHEA:19801]
Step 5 of 5: dephospho-CoA kinase (EC 2.7.1.24). Genes: coaE (CW751_06750, A0A2I0R2P9)
  3'-dephospho-CoA + ATP = ADP + CoA + H(+) [RHEA:18245]
